Myo-inositol degradation into D-glucuronate in Rousettus aegyptiacus

Class: Polyol metabolism. Proteins placed by automatic annotation (unreviewed entries).

Sub-pathway: D-glucuronate from myo-inositol
Step 1 of 1: inositol oxygenase (EC 1.13.99.1). Genes: HJG63_013337 (A0A7J8JHS1)
  myo-inositol + O2 = D-glucuronate + H2O + H(+) [RHEA:23696]
